One subsystem of EMBL GEMs Thermanaerovibrio velox DSM 12556, a genome-scale metabolic model of Thermanaerovibrio velox DSM 12556: 8 reactions and 14 genes.
The model file names no subsystems; reactions are grouped by the subsystem or pathway that their identifiers have in BiGG, VMH, KEGG or MetaCyc, so a group may be only a fragment of its pathway.

1. Fumarase, EC 4.2.1.2
   Fumarate + H2O ⇌ L-Malate  (cytosol)
   Genes: WP_006584105.1 and WP_006584106.1

2. Ferredoxin oxidoreductase
   2-Oxoglutarate + CoA + Ferredoxin (oxidized form 4:2) → CO2 + H+ + Succinyl-CoA + Ferredoxin (reduced form 4:2)  (cytosol)
   Genes: WP_006583802.1 and WP_040825815.1

3. Succinate dehydrogenase, EC 1.3.5.1
   FADH2 + Fumarate → FAD + Succinate  (cytosol)
   Genes: WP_006583891.1

4. Aconitase, EC 4.2.1.3
   Citrate ⇌ Isocitrate  (cytosol)
   Genes: WP_006582695.1 or (WP_006583053.1 and WP_006583056.1)

5. Aconitase (half-reaction B, Isocitrate hydro-lyase), EC 4.2.1.3
   Cis-Aconitate + H2O ⇌ Isocitrate  (cytosol)
   Genes: WP_006582695.1

6. Aconitase (half-reaction A, Citrate hydro-lyase), EC 4.2.1.3
   Citrate ⇌ Cis-Aconitate + H2O  (cytosol)
   Genes: WP_006582695.1

7. Citrate lyase, EC 4.1.3.6
   Citrate → Acetate + Oxaloacetate  (cytosol)
   Genes: (WP_006582697.1 and WP_006582699.1 and WP_006583050.1) or (WP_006582697.1 and WP_006583049.1 and WP_006583050.1) or (WP_006582699.1 and WP_006583050.1 and WP_006583051.1) or (WP_006583049.1 and WP_006583050.1 and WP_006583051.1)

8. Citrate synthase, EC 2.3.3.3
   Acetyl-CoA + H2O + Oxaloacetate → Citrate + CoA + H+  (cytosol)
   Genes: WP_006583975.1

Subsystem: Citric Acid Cycle